One subsystem of EMBL GEMs Legionella massiliensis LegA, a genome-scale metabolic model of Legionella massiliensis LegA: 4 reactions and 1 gene.
The model file names no subsystems; reactions are grouped by the subsystem or pathway that their identifiers have in BiGG, VMH, KEGG or MetaCyc, so a group may be only a fragment of its pathway.

1. Benzoylsuccinyl-CoA thiolase
   CoA + 4 H+ + O-Succinylbenzoyl-CoA ⇌ Succinyl-CoA + Benzoyl-CoA  (cytosol)

2. Succinyl:benzoate CoA transferase
   4 H+ + Succinyl-CoA + Benzoate ⇌ Succinate + Benzoyl-CoA  (cytosol)

3. Benzaldehyde dehydrogenase, EC 1.2.1.29
   H2O + NAD+ + Benzaldehyde → 2 H+ + NADH + Benzoate  (cytosol)
   Genes: WP_044012575.1

4. VNDH 2, EC 1.2.1.64
   H2O + NAD+ + 4-Hydroxybenzaldehyde → 4-Hydroxybenzoate + 2 H+ + NADH  (cytosol)
   Genes: WP_044012575.1

Subsystem: Aromatic Compound degradation